Protein modification > phosphorylation > CMGC kinase superfamily
Cyanidioschyzon merolae, MapMan bin assignment (Mercator4 X4, Ensembl Plants 39)

Identifier: 18.8.3
Parent bin: Protein modification > phosphorylation
Child terms with annotated genes: Protein modification > phosphorylation > CMGC kinase superfamily > cyclin-dependent kinase families (2); Protein modification > phosphorylation > CMGC kinase superfamily > CLK/LAMMER kinase (1); Protein modification > phosphorylation > CMGC kinase superfamily > DYRK kinase (1); Protein modification > phosphorylation > CMGC kinase superfamily > MAPK kinase (3); Protein modification > phosphorylation > CMGC kinase superfamily > CK-II kinase (2)

Protein modification > phosphorylation > CMGC kinase superfamily > cyclin-dependent kinase families (2):
- CYME_CME119C (cyclin dependent kinase, A-type)
- CYME_CMN139C (CDK-activating kinase)

Protein modification > phosphorylation > CMGC kinase superfamily > CLK/LAMMER kinase (1):
CYME_CMR245C

Protein modification > phosphorylation > CMGC kinase superfamily > DYRK kinase (1):
CYME_CMH056C

Protein modification > phosphorylation > CMGC kinase superfamily > MAPK kinase (3):
- CYME_CMQ039C (MAP kinase)
- CYME_CMQ209C (MAP kinase)
- CYME_CMS295C (MAP kinase)

Protein modification > phosphorylation > CMGC kinase superfamily > CK-II kinase (2):
- CYME_CMP128C (casein kinase II, alpha subunit)
- CYME_CMM005C (probable protein kinase CK2 regulatory subunit CK2B1)
